Arginine and proline metabolism - Methanoregula boonei
KEGG pathway mbn00330
Organism: Methanoregula boonei (Prokaryotes > Archaea > Methanobacteriota > Methanoregula)
Projected from a reference pathway through KEGG orthologs, so not all of it need apply to this organism.
Class: Metabolism > Amino acid metabolism

Reactions:
- L-Arginine => Agmatine. L-Arginine <=> Agmatine + CO2 (R00566, EC 4.1.1.19). Catalysed by arginine decarboxylase: Mboo_0144; arginine decarboxylase: Mboo_1176.
- L-Ornithine => Putrescine. L-Ornithine <=> Putrescine + CO2 (R00670, EC 4.1.1.17). Catalysed by ornithine decarboxylase: Mboo_1046.
- Agmatine => N-Carbamoylputrescine. Agmatine + H2O <=> N-Carbamoylputrescine + Ammonia (R01416, EC 3.5.3.12). Catalysed by agmatine deiminase: Mboo_0612.
- Creatinine => N-Methylhydantoin. Creatinine + H2O <=> N-Methylhydantoin + Ammonia (R02922, EC 3.5.4.21). Catalysed by cytosine/creatinine deaminase: Mboo_0945.
- L-erythro-4-Hydroxyglutamate => (4R)-4-Hydroxy-2-oxoglutarate. L-erythro-4-Hydroxyglutamate + 2-Oxoglutarate <=> (4R)-4-Hydroxy-2-oxoglutarate + L-Glutamate (R05052, EC 2.6.1.1). Catalysed by aspartate aminotransferase: Mboo_1200, Mboo_0056.
